DUMP biosynthesis in Gonapodya prolifera JEL478

Class: Pyrimidine metabolism. Proteins placed by automatic annotation (unreviewed entries).

Sub-pathway: dUMP from dCTP (dUTP route)
Step 2 of 2: dUTP diphosphatase (EC 3.6.1.23). Genes: M427DRAFT_87627 (A0A139AXZ4)
  dUTP + H2O = dUMP + diphosphate + H(+) [RHEA:10248]
